RNA processing > pre-mRNA splicing > U2-type-intron-specific major spliceosome > U1 small nuclear ribonucleoprotein particle (snRNP) > accessory protein activities > pre-mRNA splicing factor (RBM25)
Beta vulgaris, MapMan bin assignment (PLAZA 5.0)

Identifier: 16.2.1.1.5.1
Parent bin: RNA processing > pre-mRNA splicing > U2-type-intron-specific major spliceosome > U1 small nuclear ribonucleoprotein particle (snRNP) > accessory protein activities

Genes assigned to this bin (1):
- EL10Ac6g13668
